MapMan bin: RNA biosynthesis > RNA polymerase II-dependent transcription > transcription co-activation > TFIId complex > component TAF15
Species: Oryza sativa ssp. indica
Database: MapMan bin assignment (PLAZA 5.0)
Identifier: 15.3.4.2.10
Parent bin: RNA biosynthesis > RNA polymerase II-dependent transcription > transcription co-activation > TFIId complex

Genes assigned to this bin (2):
- OsR498G0714040200.01
- OsR498G0917021600.01
